A KEGG organism pathway
Organism: Erythrobacter sp. THAF29 (Prokaryotes > Bacteria > Alphaproteobacteria > Erythrobacter)
Genes are placed on KEGG's reference pathway by orthology. The organism may not use every step.

[Reactions]
* 1,3,4,6-Tetrachloro-1,4-cyclohexadiene => 2,4,5-Trichloro-2,5-cyclohexadiene-1-ol. 1,3,4,6-Tetrachloro-1,4-cyclohexadiene + H2O <=> 2,4,5-Trichloro-2,5-cyclohexadiene-1-ol + Hydrochloric acid (R05369, EC 3.8.1.5). Catalysed by haloalkane dehalogenase: dhmA (FIU90_10435).
* 2,4,5-Trichloro-2,5-cyclohexadiene-1-ol => 2,5-Dichloro-2,5-cyclohexadiene-1,4-diol. 2,4,5-Trichloro-2,5-cyclohexadiene-1-ol + H2O <=> 2,5-Dichloro-2,5-cyclohexadiene-1,4-diol + Hydrochloric acid (R05370, EC 3.8.1.5). Catalysed by haloalkane dehalogenase: dhmA.
* 2,5-Dichloro-carboxymethylenebut-2-en-4-olide => 2,5-Dichloro-4-oxohex-2-enedioate. 2,5-Dichloro-carboxymethylenebut-2-en-4-olide + H2O <=> 2,5-Dichloro-4-oxohex-2-enedioate (R06835, EC 3.1.1.45). Catalysed by carboxymethylenebutenolidase: FIU90_00550, clcD (FIU90_02315).
* cis-2-Chloro-4-carboxymethylenebut-2-en-1,4-olide => 2-Chloromaleylacetate. cis-2-Chloro-4-carboxymethylenebut-2-en-1,4-olide + H2O <=> 2-Chloromaleylacetate (R05511, EC 3.1.1.45). Catalysed by carboxymethylenebutenolidase: FIU90_00550, clcD.
* trans-4-Carboxymethylenebut-2-en-4-olide => 2-Maleylacetate. trans-4-Carboxymethylenebut-2-en-4-olide + H2O <=> 2-Maleylacetate (R06838, EC 3.1.1.45). Catalysed by carboxymethylenebutenolidase: FIU90_00550, clcD.
* cis-4-Carboxymethylenebut-2-en-4-olide => 2-Maleylacetate. cis-4-Carboxymethylenebut-2-en-4-olide + H2O <=> 2-Maleylacetate (R03893, EC 3.1.1.45). Catalysed by carboxymethylenebutenolidase: FIU90_00550, clcD.
* Protoanemonin => cis-Acetylacrylate. Protoanemonin + H2O <=> cis-Acetylacrylate (R05510, EC 3.1.1.45). Catalysed by carboxymethylenebutenolidase: FIU90_00550, clcD.
* beta-1,2,3,4,5,6-Hexachlorocyclohexane => beta-2,3,4,5,6-Pentachlorocyclohexanol. beta-1,2,3,4,5,6-Hexachlorocyclohexane + H2O <=> beta-2,3,4,5,6-Pentachlorocyclohexanol + Hydrochloric acid (R07669, EC 3.8.1.5). Catalysed by haloalkane dehalogenase: dhmA.
* beta-2,3,4,5,6-Pentachlorocyclohexanol => beta-2,3,5,6-Tetrachloro-1,4-cyclohexanediol. beta-2,3,4,5,6-Pentachlorocyclohexanol + H2O <=> beta-2,3,5,6-Tetrachloro-1,4-cyclohexanediol + Hydrochloric acid (R07670, EC 3.8.1.5). Catalysed by haloalkane dehalogenase: dhmA.
* 2,3,5-Trichlorodienelactone => 2,3,5-Trichloromaleylacetate. 2,3,5-Trichlorodienelactone + H2O <=> 2,3,5-Trichloromaleylacetate (R09136, EC 3.1.1.45). Catalysed by carboxymethylenebutenolidase: FIU90_00550, clcD.

[Other genes on the map]
* FIU90_00135: hypothetical protein

The pathway described above: Chlorocyclohexane and chlorobenzene degradation - Erythrobacter sp. THAF29
KEGG pathway erf00361
Class: Metabolism > Xenobiotics biodegradation and metabolism
